Organism: Streptomyces malaysiensis. Proteins placed by automatic annotation (unreviewed entries).

Sub-pathway: carbamoyl phosphate from L-arginine
Step 1 of 2: arginine deiminase (EC 3.5.3.6). Genes: arcA (SMF913_27784, A0A2J7YWN6)
  L-arginine + H2O = L-citrulline + NH4(+) [RHEA:19597]

Pathway: L-arginine degradation via ADI pathway (amino-acid degradation) in Streptomyces malaysiensis.
